Fatty acid beta-oxidation in Burkholderia vietnamiensis G4

Class: Lipid metabolism. Proteins placed by automatic annotation (unreviewed entries).

Member: 3-hydroxyacyl-CoA dehydrogenase (EC 1.1.1.35). Genes: Bcep1808_1838 (A4JEY8), Bcep1808_2826 (A4JHR4), Bcep1808_2976 (A4JI64)
  a (3S)-3-hydroxyacyl-CoA + NAD(+) = a 3-oxoacyl-CoA + NADH + H(+) [RHEA:22432]
